LPS O-antigen biosynthesis in Rehaibacterium terrae

Class: Bacterial outer membrane biogenesis. Proteins placed by automatic annotation (unreviewed entries).

Member: dTDP-4-dehydrorhamnose reductase (EC 1.1.1.133). Genes: HNQ58_001872 (A0A7W8DEV3)
  dTDP-beta-L-rhamnose + NADP(+) = dTDP-4-dehydro-beta-L-rhamnose + NADPH + H(+) [RHEA:21796]
